Organism: Triticum turgidum
Source: MapMan bin assignment (PLAZA 5.0)

Genes assigned to this bin (2):
- TRITD2Av1G235500
- TRITD2Bv1G197390

MapMan bin: Redox homeostasis > enzymatic reactive oxygen scavenging > superoxide dismutase activities > copper chaperone (CCS)
Identifier: 10.2.1.4
Parent bin: Redox homeostasis > enzymatic reactive oxygen scavenging > superoxide dismutase activities
